Polypeptide chain elongation in Pseudolactococcus laudensis

Class: Protein biosynthesis. Proteins placed by automatic annotation (unreviewed entries).

Other members. Genes: efp (HZR21_01445, A0A7V8SJ02)
